O-Antigen repeat unit biosynthesis - Corynebacterium auris
KEGG pathway caui00542
Organism: Corynebacterium auris (Prokaryotes > Bacteria > Actinomycetota > Corynebacterium)
The steps and any description are KEGG's general ones. This genome's genes are matched to them by orthology.
Only part of this genome's gene assignments is listed here.
Class: Metabolism > Glycan biosynthesis and metabolism

## Genes
  wecA (CAURIS_04610): Decaprenyl-phosphate N-acetylglucosaminephosphotransferase [K02851; EC 2.7.8.33, 2.7.8.35]
